Ubiquinone biosynthesis in Trypanosoma conorhini

Class: Cofactor biosynthesis. Proteins placed by automatic annotation (unreviewed entries).

Member: 2-methoxy-6-polyprenyl-1,4-benzoquinol methylase (EC 2.1.1.201). Genes: Tco025E_00651 (A0A422QAW3)
  a 2-methoxy-6-(all-trans-polyprenyl)benzene-1,4-diol + S-adenosyl-L-methionine = a 5-methoxy-2-methyl-3-(all-trans-polyprenyl)benzene-1,4-diol + S-adenosyl-L-homocysteine + H(+) [RHEA:28286]
Member: 3-demethylubiquinol 3-O-methyltransferase (EC 2.1.1.64); polyprenyldihydroxybenzoate methyltransferase (EC 2.1.1.114). Genes: Tco025E_01917 (A0A3R7PIR7)
  a 3-demethylubiquinol + S-adenosyl-L-methionine = a ubiquinol + S-adenosyl-L-homocysteine + H(+) [RHEA:44380]
  a 3-demethylubiquinone + S-adenosyl-L-methionine = a ubiquinone + S-adenosyl-L-homocysteine [RHEA:81215]
  a 3,4-dihydroxy-5-(all-trans-polyprenyl)benzoate + S-adenosyl-L-methionine = a 4-hydroxy-3-methoxy-5-(all-trans-polyprenyl)benzoate + S-adenosyl-L-homocysteine + H(+) [RHEA:44452]
Member: 4-hydroxybenzoate polyprenyltransferase (EC 2.5.1.39). Genes: Tco025E_00232 (A0A3R7SB95)
  an all-trans-polyprenyl diphosphate + 4-hydroxybenzoate = a 4-hydroxy-3-(all-trans-polyprenyl)benzoate + diphosphate [RHEA:44504]
Member: 3-demethoxyubiquinol 3-hydroxylase (EC 1.14.99.60). Genes: Tco025E_01300 (A0A3R7NZW5)
  a 5-methoxy-2-methyl-3-(all-trans-polyprenyl)benzene-1,4-diol + AH2 + O2 = a 3-demethylubiquinol + A + H2O [RHEA:50908]
Member: 4-hydroxy-3-methoxy-5-polyprenylbenzoate decarboxylase (EC 4.1.1.130). Genes: Tco025E_01719 (A0A422Q811)
  a 4-hydroxy-3-methoxy-5-(all-trans-polyprenyl)benzoate + H(+) = a 2-methoxy-6-(all-trans-polyprenyl)phenol + CO2 [RHEA:81179]
Other members. Genes: Tco025E_05174 (A0A3R7N5I7)
